# Cytoskeleton in muscle cells - Acropora digitifera (stony coral)
KEGG pathway adf04820
Organism: Acropora digitifera (stony coral) (Eukaryotes > Animals > other Eumetazoa > Cnidarians)
The steps and any description are KEGG's general ones. This genome's genes are matched to them by orthology.
Class: Cellular Processes > Cell motility

Genes:
* 107351861: collagen alpha-1(I) chain-like [K19720]
* 107329596: collagen alpha-2(XI) chain-like [K19721]
* 107329727: nascent polypeptide-associated complex subunit alpha, muscle-specific form-like [K19721]
* 107336343: fibril-forming collagen alpha chain-like [K19721]
* 107340491: collagen alpha-1(I) chain-like [K19721]
* 107327192: uncharacterized LOC107327192 [K06238]
* 107327193: uncharacterized LOC107327193 [K06238]
* 107329590: collagen alpha-6(VI) chain-like [K06238]
* 107331679: uncharacterized LOC107331679 [K06238]
* 107345043: uncharacterized LOC107345043 [K06238]
* 107347498: collagen alpha-3(VI) chain-like [K06238]
* 107347501: uncharacterized LOC107347501 [K06238]
* 107347502: collagen alpha-4(VI) chain-like [K06238]
* 107356830: uncharacterized LOC107356830 [K06238]
* 107333721: cartilage oligomeric matrix protein-like [K04659]
* 107333724: uncharacterized LOC107333724 [K04659]
* 107333734: cartilage oligomeric matrix protein-like [K04659]
* 107334355: cartilage oligomeric matrix protein-like [K04659]
* 107335724: cartilage oligomeric matrix protein-like [K04659]
* 107345958: thrombospondin-4-like [K04659]
* 107345978: cartilage oligomeric matrix protein-like [K04659]
* 107328816: collagen alpha-1(I) chain-like [K06237]
* 107345771: fibrillin-2-like [K17307]
* 107346941: uncharacterized LOC107346941 [K17307]
* 107348652: fibulin-1-like [K17307]
* 107355915: hemicentin-1-like [K17307]
* 107357392: hemicentin-1-like [K17307]
* 107337289: syndecan-2-B-like [K16336]
* 107355465: integrin alpha-9-like [K06585]
* 107355464: integrin alpha-V-like [K06487]
* 107335475: integrin beta-1-like [K05719]
* 107350526: integrin beta-PS-like [K05719]
* 107347058: talin-1-like [K06271]
* 107344945: vinculin-like [K05700]
* 107331815: actin-15B [K05692]
* 107333483: actin, cytoplasmic [K05692]
* 107333484: actin-3 [K05692]
* 107341636: actin, cytoplasmic-like [K05692]
* 107344819: dystroglycan-like [K06265]
* 107344828: dystroglycan-like [K06265]
* 107340357: epsilon-sarcoglycan-like [K12565]
* 107354195: beta-sarcoglycan-like [K12566]
* 107340204: gamma-sarcoglycan-like [K12563]
* 107348065: gamma-sarcoglycan-like [K12564]
* 107345500: beta-2-syntrophin-like [K24064]
* 107343492: sodium/potassium-transporting ATPase subunit alpha-1-like [K01539; EC 7.2.2.13]
* 107333663: probable sodium/potassium-transporting ATPase subunit beta-3 [K01540]
* 107327844: spectrin alpha chain, non-erythrocytic 1-like [K06114]
* 107353747: spectrin alpha chain, non-erythrocytic 1-like [K06114]
* 107328525: spectrin beta chain, non-erythrocytic 1-like [K06115]
* 107331049: spectrin alpha chain, non-erythrocytic 1-like [K06115]
* 107354620: spectrin beta chain, non-erythrocytic 1-like [K06115]
* 107337179: cysteine and glycine-rich protein 1-like [K09377]
* 107342007: muscle LIM protein 1-like [K09377]
* 107352751: myosin heavy chain, striated muscle-like [K17751]
* 107332635: myosin-10-like [K10352]
* 107347202: myosin regulatory light polypeptide 9-like [K12755]
* 107356370: myosin regulatory light chain 12B-like [K12755]
* 107339528: tropomyosin-like [K10373]
* 107331725: coiled-coil domain-containing protein 112-like [K10374]
* 107348559: tropomyosin-1, isoforms 9A/A/B-like [K10374]
* 107357879: coiled-coil domain-containing protein 112-like [K10374]
* 107333076: myosin-10-like [K09290]
* 107327519: tropomyosin isoforms c/e-like [K10375]
* 107333686: tropomyosin alpha-4 chain-like [K10375]
* 107347542: tropomyosin alpha-4 chain-like [K10375]
* 107339449: muscle M-line assembly protein unc-89-like [K12567; EC 2.7.11.1]
* 107355318: F-actin-capping protein subunit alpha-2-like [K10364]
* 107333860: F-actin-capping protein subunit beta-like [K10365]
* 107356044: PDZ and LIM domain protein 7-like [K19867]
* 107339025: tropomodulin-3-like [K10370]
* 107353243: formin-like protein CG32138 [K23957]
* 107329743: inverted formin-2-like [K23958]
* 107340187: inverted formin-2-like [K23958]
* 107344809: disheveled-associated activator of morphogenesis 1-like [K04512]
* 107355515: formin-2-like [K02184]
* 107330595: beta-enolase-like [K01689; EC 4.2.1.11]
* 107338477: alpha-enolase-like [K01689; EC 4.2.1.11]
* 107336766: ankyrin-1-like [K09255]
* 107336038: AMP deaminase 2-like [K01490; EC 3.5.4.6]
* 107336072: AMP deaminase 2-like [K01490; EC 3.5.4.6]
* 107340966: transmembrane protein 43-like [K27488]
* 107327637: delta(14)-sterol reductase-like [K19532; EC 1.3.1.70]
* 107357912: lamin-B receptor-like [K19532; EC 1.3.1.70]
* 107353728: prelamin-A/C-like [K12641]
* 107344114: lamin-B1-like [K07611]
